1-deoxy-D-xylulose 5-phosphate biosynthesis in Arthrobacter globiformis NBRC 12137

Class: Metabolic intermediate biosynthesis. Proteins placed by automatic annotation (unreviewed entries).

Sub-pathway: 1-deoxy-D-xylulose 5-phosphate from D-glyceraldehyde 3-phosphate and pyruvate
Step 1 of 1: 1-deoxy-D-xylulose-5-phosphate synthase (EC 2.2.1.7). Genes: dxs (ARGLB_051_00440, H0QM14)
  D-glyceraldehyde 3-phosphate + pyruvate + H(+) = 1-deoxy-D-xylulose 5-phosphate + CO2 [RHEA:12605]
